# si:ch211-241b2.5
Organism: Danio rerio

Ligands in cell-cell communication lists:
1. cd276: listed by ConnectomeDB2025; inferred from the human pair; PMID 37036990
2. nitr6b: listed by ConnectomeDB2025; inferred from the human pair; PMID 37389416, 12893276
3. rgmb: listed by ConnectomeDB2025; inferred from the human pair; PMID 24752301